A KEGG organism pathway
Organism: Eikenella corrodens (Prokaryotes > Bacteria > Betaproteobacteria > Eikenella)
Genes are placed on KEGG's reference pathway by orthology. The organism may not use every step.

## Reactions
* O-1-Alk-1-enyl-2-acyl-sn-glycero-3-phosphoethanolamine => 1-(1-Alkenyl)-sn-glycero-3-phosphoethanolamine. O-1-Alk-1-enyl-2-acyl-sn-glycero-3-phosphoethanolamine + H2O <=> 1-(1-Alkenyl)-sn-glycero-3-phosphoethanolamine + Carboxylate (R07379, EC 3.1.1.4). Catalysed by phospholipase A1/A2: SAMEA4412678_1552.
* 1-Radyl-2-acyl-sn-glycero-3-phosphocholine => 1-Organyl-2-lyso-sn-glycero-3-phosphocholine. 1-Radyl-2-acyl-sn-glycero-3-phosphocholine + H2O <=> 1-Organyl-2-lyso-sn-glycero-3-phosphocholine + Carboxylate (R07387, EC 3.1.1.4). Catalysed by phospholipase A1/A2: SAMEA4412678_1552.

The pathway described above: Ether lipid metabolism - Eikenella corrodens
KEGG pathway ecor00565
Class: Metabolism > Lipid metabolism
